Type III secretion system in Aequoribacter fuscus IMCC3088

Genome GCF_009910365.1 (Gammaproteobacteria); 4 of 37 orthologous groups present.

- FlgN, Flagellar biosynthesis/type III secretory pathway chaperone FlgN (COG3418): EYZ66_RS12635 (WP_009577242.1, 134 aa)
- SctN, Flagellar biosynthesis/Type III secretion system ATPase FliI/YscN/InvC/EscN, SctN family (COG1157): EYZ66_RS12755 (WP_009576174.1, 443 aa)
- SctQ, Flagellar biosynthesis/Type III secretion system protein FliN/YscQ/SpaO/HrcQ, SctQ family (COG1886): EYZ66_RS12730 (WP_009577020.1, 102 aa)
- YlqH, Type III secretion system substrate exporter, FlhB-like (COG2257): EYZ66_RS12640 (WP_009577243.1, 92 aa)
Not found in this genome: MltE (COG0741), LcrH (COG6021), LcrQ (COG6030), SctA (COG6009), SctB (COG6010), SctD (COG6011), SctE (COG5613), SctF (COG6012), SctG (COG3126), SctI (COG6013), SctJ (COG4669), SctK (COG6014), SctL (COG1317), SctO (COG6015), SctP (COG6016), SctR (COG4790), SctS (COG4794), SctT (COG4791), SctU (COG4792), SctV (COG4789), SctW (COG6017), SycN (COG6023), TyeA (COG6024), YopE (COG6025), YopH (COG5599), YopM (COG4886), YopP (COG6026), YopR (COG6028), YopT (COG6029), YscB (COG6020), YscE (COG6019), YscG (COG6018), YscX (COG6022)
